Hedgehog signaling pathway - fly - Phocoena sinus (vaquita)
KEGG pathway psiu04341
Organism: Phocoena sinus (vaquita) (Eukaryotes > Animals > Mammals > Artiodactyla)
Projected from a reference pathway through KEGG orthologs, so not all of it need apply to this organism.
Class: Environmental Information Processing > Signal transduction

Hedgehog (Hh) signaling plays essential roles in embryonic development and adult tissue homeostasis. It is first elucidated by genetic studies in Drosophila and the core of the Hh signaling pathway is conserved in evolution. The Hh signaling components include an important complex composed of Cos2, Fu, SuFu and Ci. In the absence of Hh, Ptc inhibits Smo and the complex promotes the formation of the Ci's repressor form CiR. In the presentation of Hh, binding Hh to Ptc relieves Smo repression, which results in Ci's activation and then the increased transcription of Hh target genes in the nucleus.

## Interactions and regulation (reference wiring, genes placed by orthology)
PTCH1 inhibits SMO.
SMURF1/SMURF2 activates PTCH1.
STK36 inhibits SUFU.
GRK5/GRK6 activates SMO by phosphorylation.
PRKACA/PRKACB activates SMO by phosphorylation.
CSNK1A1 group (CSNK1A1, CSNK1G1, CSNK1G3, CSNK1G2, 116760123 [CSNK1E]) activates SMO by phosphorylation.

## Genes
GSK3B (116752844): glycogen synthase kinase-3 beta isoform X1 [K03083; EC 2.7.11.26]
SKP1 (116752165): S-phase kinase-associated protein 1 [K03094]
116762631: S-phase kinase-associated protein 1-like [K03094]
CUL1 (116759055): cullin-1 isoform X1 [K03347]
116759317: cullin 1 [K03347]
BTRC (116741721): F-box/WD repeat-containing protein 1A [K03362]
FBXW11 (116750864): F-box/WD repeat-containing protein 11 isoform X1 [K03362]
116749210: E3 ubiquitin-protein ligase RBX1-like [K03868; EC 2.3.2.32]
RBX1 (116760644): E3 ubiquitin-protein ligase RBX1 isoform X1 [K03868; EC 2.3.2.32]
CUL3 (116756580): cullin-3 isoform X1 [K03869]
PRKACA (116751566): cAMP-dependent protein kinase catalytic subunit alpha [K04345; EC 2.7.11.11]
PRKACB (116754197): cAMP-dependent protein kinase catalytic subunit beta isoform X1 [K04345; EC 2.7.11.11]
BMP4 (116749741): bone morphogenetic protein 4 [K04662]
SMURF1 (116740013): E3 ubiquitin-protein ligase SMURF1 isoform X1 [K04678; EC 2.3.2.26]
SMURF2 (116745356): E3 ubiquitin-protein ligase SMURF2 isoform X1 [K04678; EC 2.3.2.26]
PTCH1 (116755916): protein patched homolog 1 isoform X1 [K06225]
SMO (116759667): smoothened homolog [K06226]
STK36 (116756599): serine/threonine-protein kinase 36 isoform X1 [K06228; EC 2.7.11.1]
SUFU (116741201): suppressor of fused homolog isoform X1 [K06229]
GRK5 (116741728): G protein-coupled receptor kinase 5 isoform X1 [K08291; EC 2.7.11.16]
GRK6 (116750668): G protein-coupled receptor kinase 6 isoform X1 [K08291; EC 2.7.11.16]
CSNK1A1 (116751831): casein kinase I isoform X1 [K08957; EC 2.7.11.1]
CSNK1G1 (116748769): casein kinase I isoform X1 [K08958; EC 2.7.11.1]
CSNK1G3 (116750836): casein kinase I isoform X1 [K08958; EC 2.7.11.1]
CSNK1G2 (116751314): casein kinase I isoform X1 [K08958; EC 2.7.11.1]
116760123: casein kinase I isoform X1 [K08960; EC 2.7.11.1]
EN1 (116756950): homeobox protein engrailed-1 [K09319]
EN2 (116759497): homeobox protein engrailed-2 [K09319]
SPOP (116745728): speckle-type POZ protein [K10523]
SPOPL (116756859): speckle-type POZ protein [K10523]
HHAT (116744648): protein-cysteine N-palmitoyltransferase HHAT [K24678; EC 2.3.1.-]
DISP1 (116756979): protein dispatched 1 [K24680]
